Organism: Mus musculus (translated from human by orthology)
Evidence: text mining, prediction, high-throughput screens or automatic expansion of pathway diagrams; not curated as such by hand

Text-mined or predicted regulation:
- Gfi1 represses transcription of [this gene product] [ExTRI, GEREDB; PMID 15308108, 17375192, 18390712, 22865857]
- Stat5a (Signal transducer and activator of transcription 5A) induces transcription of [this gene product] [ExTRI; PMID 10485656, 17664008, 18042802]
- Tcf3 induces transcription of [this gene product] [ExTRI, GEREDB; PMID 18958875, 9705952]
- Fos (Protein c-Fos) induces transcription of [this gene product] [ExTRI; PMID 23157741]
- Foxp1 induces transcription of [this gene product] [ExTRI; PMID 21532575]
- Gabpa (GA-binding protein alpha chain) induces transcription of [this gene product] [ExTRI, GEREDB; PMID 18390712]
- Gata3 (Trans-acting T-cell-specific transcription factor GATA-3) induces transcription of [this gene product] [ExTRI; PMID 12027437]
- Ikzf1 induces transcription of [this gene product] [GEREDB; PMID 15032574]
- Mafb (Transcription factor MafB) induces transcription of [this gene product] [IntAct, DoRothEA confidence D; PMID 24472656]
- Myc (Myc proto-oncogene protein) induces transcription of [this gene product] [ExTRI; PMID 21737748]
- Zbtb17 (Zinc finger and BTB domain-containing protein 17) induces transcription of [this gene product] [ExTRI; PMID 21167753]
- Transcription factors without a cited paper, each regulates transcription of [this gene product]: Bach2, Hoxa9, Maf, Nr4a1 [ReMap, DoRothEA confidence D]; Ctcf, Egr1, Esr1, Gata2, Mitf, Tfap2c [PAZAR, DoRothEA confidence D]; Max, Sp1 [ENCODE-distal]; Stat1 [PAZAR, ReMap, DoRothEA confidence B]
- Phosphorylation at Tyr449 by Jak3 [Sparser; PMID 22551764, 27423467]; Jak1 [REACH; PMID 27729062]

Target: Il7r
Identifier: P16872
Protein name: Interleukin-7 receptor subunit alpha